# Quorum sensing - Cyanobium sp. NIES-981
KEGG pathway cyi02024
Organism: Cyanobium sp. NIES-981 (Prokaryotes > Bacteria > Cyanobacteriota > Cyanobium)
Projected from a reference pathway through KEGG orthologs, so not all of it need apply to this organism.
Class: Cellular Processes > Cellular community - prokaryotes

Quorum sensing (QS) is a regulatory system that allows bacteria to share information about cell density and adjust gene expression accordingly. All QS bacteria produce and release chemical signal molecules called autoinducers (AIs) that increase in concentration as a function of cell density. The most commonly studied AIs belong to one of the following three categories: acylated homoserine lactones, also referred to as AI-1, used by Gram-negative bacteria; peptide signals, used by Gram-positive bacteria; and AI-2, used by both Gram-negative and Gram-positive bacteria. QS can be divided into at least 4 steps: production of AIs by the bacterial cell; release of AIs, either actively or passively, into the surrounding environment; recognition of AIs by specific receptors; and leading to changes in gene regulation once they exceed a threshold concentration. The processes controlled by QS include virulence, competence, conjugation, antibiotic production, motility, sporulation, and biofilm formation.

## Genes
* CBM981_0528: conserved protein of unknown function [K03666]
* trpE (CBM981_1830): Anthranilate synthase component 1 [K01657; EC 4.1.3.27]
* CBM981_2331: putative Glycosyl transferase, family 2 [K12990; EC 2.4.1.-]
* aroG (CBM981_2452): 3-deoxy-D-arabino-heptulosonate-7-phosphate synthase, phenylalanine repressible [K01626; EC 2.5.1.54]
* gadA (CBM981_1173): glutamate decarboxylase A, PLP-dependent [K01580; EC 4.1.1.15]
* CBM981_2758: Long-chain-fatty-acid--CoA ligase [K01897; EC 6.2.1.3]
* CBM981_0825: Cyclic nucleotide-binding domain protein [K10914]
* CBM981_2745: Cyclic nucleotide-binding domain protein [K10914]
* ribD (CBM981_2725): Riboflavin biosynthesis protein RibD [Includes: Diaminohydroxyphosphoribosylaminopyrimidine deaminase; 5-amino-6-(5-phosphoribosylamino)uracil reductase] [K11752; EC 3.5.4.26, 1.1.1.193]
* CBM981_1258: ABC transporter, substrate binding protein [K02035]
* CBM981_1259: ABC-type oligopeptide transport system permease [K02033]
* CBM981_1487: ABC-type peptide transporter permease component [K02034]
* CBM981_2200: ABC transporter, ATP binding component [K02031]
* yidC (CBM981_1328): Membrane protein insertase YidC [K03217]
* secE (CBM981_2072): Protein translocase subunit SecE [K03073]
* secG (CBM981_2816): Preprotein translocase, SecG subunit [K03075]
* secY (CBM981_1870): preprotein translocase membrane subunit [K03076]
* secA (CBM981_2316): Protein translocase subunit SecA [K03070; EC 7.4.2.8]
* ftsY (CBM981_2407): Signal recognition particle receptor FtsY [K03110]
* ffh (CBM981_2689): Signal Recognition Particle (SRP) component with 4.5S RNA (ffs) [K03106; EC 3.6.5.4]
